DUMP biosynthesis in Eurypyga helias

Class: Pyrimidine metabolism. Proteins placed by automatic annotation (unreviewed entries).

Sub-pathway: dUMP from dCTP (dUTP route)
Step 2 of 2: dUTP diphosphatase (EC 3.6.1.23). Genes: N326_13354 (A0A093IEU3)
  dUTP + H2O = dUMP + diphosphate + H(+) [RHEA:10248]
